IMP biosynthesis via salvage pathway in Rhagologus leucostigma

Class: Purine metabolism. Proteins placed by automatic annotation (unreviewed entries).

Sub-pathway: IMP from hypoxanthine
Step 1 of 1: hypoxanthine phosphoribosyltransferase (EC 2.4.2.8). Genes: Prtfdc1 (RHALEU_R02552, A0A7K8BYS2)
  IMP + diphosphate = hypoxanthine + 5-phospho-alpha-D-ribose 1-diphosphate [RHEA:17973]
Step 1 of 1: hypoxanthine phosphoribosyltransferase (EC 2.4.2.8). Genes: Hprt1_0 (RHALEU_R05301, A0A7K8C5Y6)
  GMP + diphosphate = guanine + 5-phospho-alpha-D-ribose 1-diphosphate [RHEA:25424]
  IMP + diphosphate = hypoxanthine + 5-phospho-alpha-D-ribose 1-diphosphate [RHEA:17973]

Not placed at a step:
Other members. Genes: Ampd3 (RHALEU_R03477, A0A7K8BHN8), Ampd1 (RHALEU_R05931, A0A7K8BZB7)
